Glycerophospholipid metabolism in Thiospirochaeta perfilievii

Class: Membrane lipid metabolism. Proteins placed by automatic annotation (unreviewed entries).

Member: glycerol-3-phosphate dehydrogenase [NAD(P)(+)] (EC 1.1.1.94); glycerol-3-phosphate dehydrogenase (NAD(+)) (EC 1.1.1.8). Genes: gpsA (EW093_15655, A0A5C1QFY9)
  sn-glycerol 3-phosphate + NAD(+) = dihydroxyacetone phosphate + NADH + H(+) [RHEA:11092]
  sn-glycerol 3-phosphate + NADP(+) = dihydroxyacetone phosphate + NADPH + H(+) [RHEA:11096]
